L-threonine biosynthesis in Massilia oculi

Class: Amino-acid biosynthesis. Proteins placed by automatic annotation (unreviewed entries).

Sub-pathway: L-threonine from L-aspartate
Step 1 of 5: aspartate kinase (EC 2.7.2.4). Genes: DIR46_03395 (A0A2S2DE15)
  L-aspartate + ATP = 4-phospho-L-aspartate + ADP [RHEA:23776]
Step 2 of 5: aspartate-semialdehyde dehydrogenase (EC 1.2.1.11). Genes: asd (DIR46_20400, A0A2S2DR07)
  L-aspartate 4-semialdehyde + phosphate + NADP(+) = 4-phospho-L-aspartate + NADPH + H(+) [RHEA:24284]
Step 4 of 5: homoserine kinase (EC 2.7.1.39). Genes: thrB (DIR46_09565, A0A2S2DH23)
  L-homoserine + ATP = O-phospho-L-homoserine + ADP + H(+) [RHEA:13985]

Not placed at a step:
Other members. Genes: DIR46_20565 (A0A2S2DML8)
